abscisic acid degradation by glucosylation

Organism: Aquilegia coerulea
Source: AcoeruleaCyc enzyme list, placed on PMN pathways by enzyme name (computationally predicted pathway/genome database)

Identifier: PWY-5272
Synonyms: abscisic acid inactivation; abscisic acid degradation II; ABA conjugation pathway; abscisic acid conjugation pathway
Pathway class: Abscisic Acid Degradation; Metabolite Interconversion
Linked pathways: 2-cis-abscisate -> abscisic acid biosynthesis
Expected taxonomic range: Embryophyta
Evidence in the reference record: author statement, experimental
References: PMID 15862093, 12114582

Summary (from the reference record of this pathway):
General Information: The plant hormone abscisic acid (ABA) is involved in the regulation of several crucial physiological and developmental processes in plants, as well as in the adaptative responses to environmental stresses. The regulation of these processes hinges on the size of the bioactive ABA pool. This pool is thought to be maintained through a finely tuned equilibrium between ABA biosynthesis and catabolism. Among the ABA catabolic pathways, the 8'-hydroxylation pathway leading to the formation of phaseic acid (PA) appears to be the major regulation point. Another important ABA catabolic route operates through the conjugation of ABA (or its hydroxylated derivatives such as PA) with glucose. One of the most widespread conjugates is β-D-glucopyranosyl abscisate (ABA-GE) [PMID 16662451]. ABA conjugates are thought to be physiologically inactive and to accumulate in vacuoles as the plant matures [PMID 16664479]. Recently, however, ABA-GE was postulated to be involved in the long-distance transport of ABA through the vascular system [PMID 11741037]. About this pathway: The glucosylation of ABA to form ABA-GE has been shown to be catalyzed by a number of glucosyltransferases from Adzuki bean and Arabidopsis thaliana [PMID 12114582]. These enzymes require UDP-glucose as substrate for the reaction. They tend to be able to use a variety of substrates such as indole-3-acetate or trans-cinnamate. The existence of a β-glucosidase able to catalyze the release of ABA from ABA-GE has been reported in crude extracts of barley leaves, more specifically in the intercellular washing fluid [PMID 10948220].

Reactions in order:
1. UDP-α-D-glucose + 2-cis-abscisate => β-D-glucopyranosyl abscisate + UDP (EC 2.4.1.263; RXN-8155)
   enzyme: abscisic acid glucosyltransferase, encoded by Aqcoe1G329200
   follows step 2
2. β-D-glucopyranosyl abscisate + H2O => 2-cis-abscisate + D-glucopyranose + H+ (EC 3.2.1.175; RXN-11469)
   no enzyme is linked to this step in the database

Genes (1): Aqcoe1G329200
